Organism: Tarenaya hassleriana
Source: MapMan bin assignment (PLAZA 5.0)

Genes assigned to this bin (1):
- THA.LOC104816318

MapMan bin: Cell cycle organisation > DNA replication > initiation > MCM8-9 auxiliary complex > component MCM8
Identifier: 13.2.2.2.1
Parent bin: Cell cycle organisation > DNA replication > initiation > MCM8-9 auxiliary complex
